Pyridoxal 5'-phosphate biosynthesis in Melampsora larici-populina 98AG31

Class: Cofactor biosynthesis. Proteins placed by automatic annotation (unreviewed entries).

Member: pyridoxal 5'-phosphate synthase (glutamine hydrolyzing) (EC 4.3.3.6). Genes: MELLADRAFT_48766 (F4RPZ7)
  aldehydo-D-ribose 5-phosphate + D-glyceraldehyde 3-phosphate + L-glutamine = pyridoxal 5'-phosphate + L-glutamate + phosphate + 3 H2O + H(+) [RHEA:31507]
